Organism: Ustilago hordei. Proteins placed by automatic annotation (unreviewed entries).

Other members. Genes: UHOR_13676 (I2FR15), UHOR_02718 (I2G274), UHOR_01245 (I2G6Z8)

Pathway: L-arabinan degradation (glycan metabolism) in Ustilago hordei.
